pAo_draft (panAsp-GEM): Valine, leucine and isoleucine degradation
Organism: Aspergillus oryzae
10 reactions and 7 genes.

1. (S)-3-hydroxy-3-methylglutaryl-CoA acetoacetate-lyase (acetyl-CoA-forming), EC 4.1.3.4
   (S)-3-hydroxy-3-methylglutaryl-CoA <=> acetyl-CoA + acetoacetate  (cytoplasm)
   Genes: cluster_6525
   Note: Added from OtherAsp via addRxnsAndMets()

2. methylmalonate:CoA ligase (AMP-forming), EC 6.2.1.-
   ATP + coenzyme A + Methylmalonate <=> AMP + diphosphate + (R)-Methylmalonyl-CoA  (cytoplasm)
   Genes: cluster_1 or cluster_1674
   Note: Added from OtherAsp via addRxnsAndMets()

3. 2-methylpropanoyl-CoA:(acceptor) 2,3-oxidoreductase, EC 1.3.8.1, 1.3.8.5, 1.3.8.7, 1.3.99.-
   Acceptor + isobutyryl-CoA <=> Reduced acceptor + 2-Methylprop-2-enoyl-CoA  (peroxisome)
   Genes: cluster_9603
   Note: Added from OtherAsp via addRxnsAndMets()

4. (S)-2-methylbutanoyl-CoA:acceptor 2,3-oxidoreductase, EC 1.3.8.1, 1.3.8.5, 1.3.8.7
   Acceptor + (S)-2-Methylbutanoyl-CoA <=> Reduced acceptor + 2-methylcrotonoyl-CoA  (peroxisome)
   Genes: cluster_9603
   Note: Added from OtherAsp via addRxnsAndMets()

5. 3-methylbutanoyl-CoA:electron-transfer flavoprotein 2,3-oxidoreductase, EC 1.3.8.4, 1.3.8.7
   FADH2 + 3-Methylcrotonyl-CoA => FAD + 3-isovaleryl-CoA  (peroxisome)
   Genes: cluster_9603
   Note: Added from OtherAsp via addRxnsAndMets()

6. L-Leucine:2-oxoglutarate aminotransferase, EC 2.6.1.6, 2.6.1.42, 2.6.1.67
   2-oxoglutarate + L-leucine <=> L-glutamate + 4-Methyl-2-oxopentanoate  (peroxisome)
   Genes: cluster_11293
   Note: Added from OtherAsp via addRxnsAndMets()

7. L-Valine:2-oxoglutarate aminotransferase, EC 2.6.1.6, 2.6.1.42
   2-oxoglutarate + L-valine <=> L-glutamate + (R)-3-methyl-2-oxobutanoate  (peroxisome)
   Genes: cluster_11293
   Note: Added from OtherAsp via addRxnsAndMets()

8. L-Isoleucine:2-oxoglutarate aminotransferase, EC 2.6.1.42
   2-oxoglutarate + L-isoleucine <=> L-glutamate + (S)-3-Methyl-2-oxopentanoic acid  (peroxisome)
   Genes: cluster_11293
   Note: Added from OtherAsp via addRxnsAndMets()

9. methylmalonate:CoA ligase (AMP-forming), EC 6.2.1.-
   ATP + coenzyme A + Methylmalonate <=> diphosphate + AMP + (R)-Methylmalonyl-CoA  (peroxisome)
   Genes: cluster_6574
   Note: Added from OtherAsp via addRxnsAndMets()

10. Acetoacetate:CoA ligase (AMP-forming), EC 6.2.1.16
   ATP + coenzyme A + acetoacetate <=> diphosphate + acetoacetyl-CoA + AMP  (peroxisome)
   Genes: cluster_10493
   Note: Added from OtherAsp via addRxnsAndMets()